# Protein homeostasis > proteolysis > cysteine-type peptidase activities > C1-class protease (Papain)

Organism: Micromonas commoda
Source: MapMan bin assignment (PLAZA 5.0)

Genes assigned to this bin (1):
- MCO10G109

Identifier: 19.4.1.1
Parent bin: Protein homeostasis > proteolysis > cysteine-type peptidase activities
